Organism: Solanum tuberosum
Source: MapMan bin assignment (PLAZA 5.0)

Guanylyltransferase (4):
PGSC0003DMG400016550, PGSC0003DMG400020961, PGSC0003DMG400031193, PGSC0003DMG402004545

MapMan bin: RNA processing > RNA modification > histidine-tRNA maturation
Identifier: 16.5.10
Parent bin: RNA processing > RNA modification
Child terms with annotated genes: RNA processing > RNA modification > histidine-tRNA maturation > histidine-tRNA guanylyltransferase (ICA) (4)
